Dimethylallyl diphosphate biosynthesis in Polymorphospora rubra

Class: Isoprenoid biosynthesis. Proteins placed by automatic annotation (unreviewed entries).

Sub-pathway: dimethylallyl diphosphate from (2E)-4-hydroxy-3-methylbutenyl diphosphate
Step 1 of 1: 4-hydroxy-3-methylbut-2-enyl diphosphate reductase (EC 1.17.7.4). Genes: ispH (Prubr_34430, A0A810MZ77)
  isopentenyl diphosphate + 2 oxidized [2Fe-2S]-[ferredoxin] + H2O = (2E)-4-hydroxy-3-methylbut-2-enyl diphosphate + 2 reduced [2Fe-2S]-[ferredoxin] + 2 H(+) [RHEA:24488]
  dimethylallyl diphosphate + 2 oxidized [2Fe-2S]-[ferredoxin] + H2O = (2E)-4-hydroxy-3-methylbut-2-enyl diphosphate + 2 reduced [2Fe-2S]-[ferredoxin] + 2 H(+) [RHEA:24825]

Sub-pathway: dimethylallyl diphosphate from isopentenyl diphosphate
Step 1 of 1: isopentenyl-diphosphate Delta-isomerase (EC 5.3.3.2). Genes: idi (Prubr_23100, A0A810MZA4)
  isopentenyl diphosphate = dimethylallyl diphosphate [RHEA:23284]
